Glucosinolate biosynthesis - Olea europaea var. sylvestris (wild olive)
KEGG pathway oeu00966
Organism: Olea europaea var. sylvestris (wild olive) (Eukaryotes > Plants > Eudicots > Olive family)
Genes are placed on KEGG's reference pathway by orthology. The organism may not use every step.
Class: Metabolism > Biosynthesis of other secondary metabolites

[Reactions]
L-Leucine <=> 4-Methyl-2-oxopentanoate. L-Leucine + 2-Oxoglutarate <=> 4-Methyl-2-oxopentanoate + L-Glutamate (R01090, EC 2.6.1.42). Catalysed by branched-chain amino acid aminotransferase: 111401023, 111401025, 111367271, 111389017, 111410850.
L-Valine <=> 3-Methyl-2-oxobutanoic acid. L-Valine + 2-Oxoglutarate <=> 3-Methyl-2-oxobutanoic acid + L-Glutamate (R01214, EC 2.6.1.42). Catalysed by branched-chain amino acid aminotransferase: 111401023, 111401025, 111367271, 111389017, 111410850.
L-Isoleucine <=> (S)-3-Methyl-2-oxopentanoic acid. L-Isoleucine + 2-Oxoglutarate <=> (S)-3-Methyl-2-oxopentanoic acid + L-Glutamate (R02199, EC 2.6.1.42). Catalysed by branched-chain amino acid aminotransferase: 111401023, 111401025, 111367271, 111389017, 111410850.
Indolylmethylthiohydroximate => Indolylmethyl-desulfoglucosinolate. Indolylmethylthiohydroximate + UDP-glucose <=> Indolylmethyl-desulfoglucosinolate + UDP (R08164, EC 2.4.1.195). Catalysed by N-hydroxythioamide S-beta-glucosyltransferase: 111396141.
2-(2'-Methylthio)ethylmalic acid <=> 3-(2'-Methylthio)ethylmalic acid (R08620, EC 4.2.1.170). Catalysed by 3-isopropylmalate/(R)-2-methylmalate dehydratase large subunit: 111392150.
2-Oxo-5-methylthiopentanoic acid <=> Homomethionine. 2-Oxo-5-methylthiopentanoic acid + L-Amino acid <=> Homomethionine + 2-Oxo acid (R08622, EC 2.6.1.-). Catalysed by branched-chain amino acid aminotransferase: 111401023, 111401025, 111367271, 111389017, 111410850.
4-Methylthiobutylthiohydroximate => 3-Methylthiopropyl-desulfoglucosinolate. 4-Methylthiobutylthiohydroximate + UDP-glucose <=> 3-Methylthiopropyl-desulfoglucosinolate + UDP (R08668, EC 2.4.1.195). Catalysed by N-hydroxythioamide S-beta-glucosyltransferase: 111396141.
2-(3'-Methylthio)propylmalic acid <=> 3-(3'-Methylthio)propylmalic acid (R08624, EC 4.2.1.170). Catalysed by 3-isopropylmalate/(R)-2-methylmalate dehydratase large subunit: 111392150.
2-Oxo-6-methylthiohexanoic acid <=> Dihomomethionine. 2-Oxo-6-methylthiohexanoic acid + L-Amino acid <=> Dihomomethionine + 2-Oxo acid (R08626, EC 2.6.1.-). Catalysed by branched-chain amino acid aminotransferase: 111401023, 111401025, 111367271, 111389017, 111410850.
2-(4'-Methylthio)butylmalic acid <=> 3-(4'-Methylthio)butylmalic acid (R08628, EC 4.2.1.170). Catalysed by 3-isopropylmalate/(R)-2-methylmalate dehydratase large subunit: 111392150.
2-(5'-Methylthio)pentylmalic acid <=> 3-(5'-Methylthio)pentylmalic acid (R08634, EC 4.2.1.170). Catalysed by 3-isopropylmalate/(R)-2-methylmalate dehydratase large subunit: 111392150.
2-(6'-Methylthio)hexylmalic acid <=> 3-(6'-Methylthio)hexylmalic acid (R08641, EC 4.2.1.170). Catalysed by 3-isopropylmalate/(R)-2-methylmalate dehydratase large subunit: 111392150.
2-(7'-Methylthio)heptylmalic acid <=> 3-(7'-Methylthio)heptylmalic acid (R08645, EC 4.2.1.170). Catalysed by 3-isopropylmalate/(R)-2-methylmalate dehydratase large subunit: 111392150.
Phenylacetothiohydroximate => Benzyl-desulfoglucosinolate. UDP-glucose + Phenylacetothiohydroximate <=> UDP + Desulfoglucotropeolin (R03213, EC 2.4.1.195). Catalysed by N-hydroxythioamide S-beta-glucosyltransferase: 111396141.
